# DNA replication - Actinomyces naeslundii
KEGG pathway ane03030
Organism: Actinomyces naeslundii (Prokaryotes > Bacteria > Actinomycetota > Actinomyces)
The steps and any description are KEGG's general ones. This genome's genes are matched to them by orthology.
Class: Genetic Information Processing > Replication and repair

Genes
  ATCC27039_02420: DNA polymerase III subunit epsilon [K02342; EC 2.7.7.7]
  ATCC27039_07780: hypothetical protein [K02342; EC 2.7.7.7]
  ATCC27039_19280: hypothetical protein [K02342; EC 2.7.7.7]
  ATCC27039_12200: DNA-directed DNA polymerase [K02337; EC 2.7.7.7]
  ATCC27039_19840: DNA polymerase III subunit delta' [K02341; EC 2.7.7.7]
  ATCC27039_06880: DNA polymerase III subunit delta [K02340; EC 2.7.7.7]
  ATCC27039_23530: DNA polymerase III subunit beta [K02338; EC 2.7.7.7]
  ATCC27039_23150: replicative DNA helicase [K02314; EC 5.6.2.3]
  dnaG (ATCC27039_11100): DNA primase [K02316; EC 2.7.7.101]
  ssb (ATCC27039_23200): single-stranded DNA-binding protein [K03111]
  ATCC27039_02480: hypothetical protein [K03469; EC 3.1.26.4]
  ATCC27039_13050: hypothetical protein [K03470; EC 3.1.26.4]
  polA (ATCC27039_08700): DNA polymerase I [K02335; EC 2.7.7.7]
  ligA (ATCC27039_04340): DNA ligase [K01972; EC 6.5.1.2]
